Organism: Paraburkholderia phytofirmans OLGA172. Proteins placed by automatic annotation (unreviewed entries).

Member: glycine hydroxymethyltransferase (EC 2.1.2.1). Genes: glyA (AYM40_25825, A0A160FSL5), glyA (AYM40_02620, A0A167VS41)
  (6R)-5,10-methylene-5,6,7,8-tetrahydrofolate + glycine + H2O = (6S)-5,6,7,8-tetrahydrofolate + L-serine [RHEA:15481]
Member: methylenetetrahydrofolate reductase (NADH) (EC 1.5.1.54); methylenetetrahydrofolate reductase [NAD(P)H] (EC 1.5.1.20). Genes: AYM40_19385 (A0A160FPI5)
  (6S)-5-methyl-5,6,7,8-tetrahydrofolate + NAD(+) = (6R)-5,10-methylene-5,6,7,8-tetrahydrofolate + NADH + H(+) [RHEA:19821]
Member: methenyltetrahydrofolate cyclohydrolase (EC 3.5.4.9); methylenetetrahydrofolate dehydrogenase (NADP(+)) (EC 1.5.1.5). Genes: folD (AYM40_13455, A0A160FM47)
  (6R)-5,10-methenyltetrahydrofolate + H2O = (6R)-10-formyltetrahydrofolate + H(+) [RHEA:23700]
  (6R)-5,10-methylene-5,6,7,8-tetrahydrofolate + NADP(+) = (6R)-5,10-methenyltetrahydrofolate + NADPH [RHEA:22812]

Pathway: tetrahydrofolate interconversion (one-carbon metabolism) in Paraburkholderia phytofirmans OLGA172.
